Pyruvate metabolism in Cupriavidus nantongensis
Subsystem of 1796606.3 (emmamglass/ProbioticsAndWomensHealth), a genome-scale metabolic model of Cupriavidus nantongensis. It holds 18 reactions and 42 genes.
The model file names no subsystems; reactions are grouped by the subsystem or pathway that their identifiers have in BiGG, VMH, KEGG or MetaCyc, so a group may be only a fragment of its pathway.
The model names genes by KEGG entries, such as rrd:RradSPS_1999. These are probably homologs, not this organism's own genes.

1. (R)-S-Lactoylglutathione methylglyoxal-lyase (isomerizing) (rxn38132_c), EC 4.4.1.5
   (R)-S-Lactoylglutathione <=> GSH + 2-Oxopropanal  (cytosol)
   Genes: rrd:RradSPS_1999 or rhu:A3Q40_00351 or psem:TO66_12075 or cti:RALTA_A0473 or ams:AMIS_34540 or bme:BMEII0415 or lyz:DCE79_06700 or bme:BMEI0164

2. Glyoxalase Ii (rxn33079_c), EC 3.1.2.6
   H2O + (R)-S-Lactoylglutathione <=> GSH + H+ + D-Lactate  (cytosol)
   Genes: dja:HY57_14540 or cti:RALTA_A3035 or psee:FRP1_23030 or blr:BRLA_c041140 or tbi:Tbis_1215 or asd:AS9A_2306 or cuh:BJN34_13210 or krd:A3780_07875 or lpil:LIP_3211

3. D-Lactate Dehydrogenase (rxn34235_c), EC 1.1.1.28
   NAD + D-Lactate <=> NADH + Pyruvate + H+  (cytosol)
   Genes: acid:CBP33_07170 or mkn:MKAN_03965

4. Malate Dehydrogenase (Oxaloacetate Decarboxylating) (Nadp+) (rxn27983_c), EC 1.1.1.40
   NADP + L-Malate <=> NADPH + CO2 + Pyruvate  (cytosol)
   Genes: cti:RALTA_A0986 or bgd:bgla_1g02640 or cti:RALTA_A2627

5. (R)-Lactate:ferricytochrome-c 2-oxidoreductase (rxn30364_c), EC 1.1.2.4
   2 Cytochrome c3+ + D-Lactate <=> Pyruvate + 2 H+ + 2 Cytochrome c2+  (cytosol)
   Genes: cti:RALTA_A2566 or rle:RL0959

6. NTP:pyruvate O2-phosphotransferase (rxn01667_c), EC 2.7.1.40
   NTP + Pyruvate <=> NDP + Phosphoenolpyruvate + H+  (cytosol)
   Genes: cti:RALTA_A3056 or cti:RALTA_A0523

7. Phosphoenolpyruvate Carboxylase (rxn32421_c), EC 4.1.1.31
   Phosphoenolpyruvate + H2O + CO2 <=> Phosphate + Oxaloacetate + H+  (cytosol)
   Genes: cti:RALTA_A2403

8. (S)-Malate:(acceptor) oxidoreductase (rxn00935_c), EC 1.1.5.4
   FAD + L-Malate <=> Oxaloacetate + FADH2  (cytosol)
   Genes: acad:UA74_05540

9. ATP:pyruvate, water phosphotransferase (rxn33266_c), EC 2.7.9.2
   H2O + ATP + Pyruvate => Phosphate + AMP + Phosphoenolpyruvate + 3 H+  (cytosol)
   Genes: dvu:DVU2739 or cti:RALTA_A1674

10. 'malic' enzyme (rxn37872_c), EC 1.1.1.38, 1.1.1.39
   NAD + L-Malate <=> NADH + CO2 + Pyruvate  (cytosol)
   Genes: cyi:CBM981_0512

11. D-Lactaldehyde Dehydrogenase (rxn33207_c), EC 1.1.1.21, 1.1.1.78, 1.1.1.79
   D-Lactaldehyde + NAD <=> NADH + H+ + 2-Oxopropanal  (cytosol)
   Genes: cti:RALTA_A0128

12. (S)-lactaldehyde:NAD+ oxidoreductase (rxn30087_c), EC 1.2.1.-, 1.2.1.21, 1.2.1.22
   L-Lactaldehyde + H2O + NAD <=> L-Lactate + NADH + 2 H+  (cytosol)
   Genes: mmg:MTBMA_c13630

13. Acylphosphatase (rxn34196_c), EC 3.6.1.7
   H2O + Acetylphosphate => Phosphate + Acetate + H+  (cytosol)
   Genes: cox:E0W60_25680

14. ATP:acetate adenylyltransferase (rxn32413_c), EC 6.2.1.1
   ATP + Acetate => Acetyl adenylate + PPi  (cytosol)
   Genes: cti:RALTA_A1174 or thb:N186_05780 or cti:RALTA_B0925 or cti:RALTA_A2028

15. Acetyl Adenylate:Coa Acetyltransferase (rxn33484_c), EC 6.2.1.1
   CoA + Acetyl adenylate <=> AMP + Acetyl-CoA + H+  (cytosol)
   Genes: cti:RALTA_A1174 or thb:N186_05780 or cti:RALTA_B0925 or cti:RALTA_A2028

16. Acetyl-CoA hydrolase (rxn30335_c), EC 3.1.2.1
   H2O + Acetyl-CoA => CoA + Acetate + H+  (cytosol)
   Genes: rle:pRL90030 or reh:H16_B1368

17. Acetyl-CoA:propanoate CoA-transferase (rxn00677_c), EC 2.8.3.1
   Acetyl-CoA + Propionate <=> Acetate + Propionyl-CoA  (cytosol)
   Genes: cti:RALTA_A2211

18. Malate Synthase (rxn34244_c), EC 2.3.3.9, 4.1.3.2
   H2O + Acetyl-CoA + Glyoxalate => CoA + H+ + L-Malate  (cytosol)
   Genes: cox:E0W60_20585

Genes: acid:CBP33_07170, mkn:MKAN_03965, rrd:RradSPS_1999, rhu:A3Q40_00351, psem:TO66_12075, cti:RALTA_A0473, ams:AMIS_34540, bme:BMEII0415, lyz:DCE79_06700, bme:BMEI0164, cti:RALTA_A2403, cti:RALTA_A0986, bgd:bgla_1g02640, cti:RALTA_A2627, dja:HY57_14540, cti:RALTA_A3035, psee:FRP1_23030, blr:BRLA_c041140, tbi:Tbis_1215, asd:AS9A_2306, cuh:BJN34_13210, krd:A3780_07875, lpil:LIP_3211, mmg:MTBMA_c13630, cti:RALTA_A1174, thb:N186_05780, cti:RALTA_B0925, cti:RALTA_A2028, cti:RALTA_A2566, rle:RL0959, cti:RALTA_A3056, cti:RALTA_A0523, rle:pRL90030, reh:H16_B1368, dvu:DVU2739, cti:RALTA_A1674, cti:RALTA_A2211, cox:E0W60_20585, cyi:CBM981_0512, cti:RALTA_A0128, acad:UA74_05540, cox:E0W60_25680